Organism: Brassica napus
Source: MapMan bin assignment (PLAZA 5.0)

Genes assigned to this bin (5):
A09p66370, A07p19490, A04p22090, C04p58190, C04p21870

MapMan bin: Protein homeostasis > proteolysis > metallopeptidase activities > FtsH endopeptidase activities > FtsH mitochondrial protease complexes > FtsH3/10 matrix-AAA protease heterodimers > component Fts3/10
Identifier: 19.4.5.8.1.2.1
Parent bin: Protein homeostasis > proteolysis > metallopeptidase activities > FtsH endopeptidase activities > FtsH mitochondrial protease complexes > FtsH3/10 matrix-AAA protease heterodimers
